A KEGG organism pathway
Organism: Gimesia benthica (Prokaryotes > Bacteria > Planctomycetota > Gimesia)
Genes are placed on KEGG's reference pathway by orthology. The organism may not use every step.

Reactions:
Acetyl-CoA <=> Acetoacetyl-CoA. 2 Acetyl-CoA <=> CoA + Acetoacetyl-CoA (R00238, EC 2.3.1.9). Catalysed by acetyl-CoA C-acetyltransferase: F1728_28130.
Acetoacetate <=> (R)-3-Hydroxybutanoate. (R)-3-Hydroxybutanoate + NAD+ <=> Acetoacetate + NADH + H+ (R01361, EC 1.1.1.30). Catalysed by 3-hydroxybutyrate dehydrogenase: F1728_28140.
L-Glutamate => 4-Aminobutanoate. L-Glutamate <=> 4-Aminobutanoate + CO2 (R00261, EC 4.1.1.15). Catalysed by glutamate decarboxylase: F1728_16040.
Propan-2-ol <=> Acetone. Propan-2-ol + NAD+ <=> Acetone + NADH + H+ (R10703, EC 1.1.1.-). Catalysed by alcohol dehydrogenase: F1728_03035.
Succinate <=> Fumarate. Quinone + Succinate <=> Hydroquinone + Fumarate (R02164, EC 1.3.5.1). Catalysed by succinate dehydrogenase flavoprotein subunit: F1728_08395; succinate dehydrogenase iron-sulfur subunit: F1728_08390; succinate dehydrogenase cytochrome b subunit: F1728_08400.
Pyruvate => (S)-2-Acetolactate. (S)-2-Acetolactate + CO2 <=> 2 Pyruvate (R00226, EC 2.2.1.6). Catalysed by acetolactate synthase I/II/III large subunit: ilvB (F1728_16055); acetolactate synthase I/III small subunit: ilvN (F1728_30510).
Pyruvate => Acetyl-CoA. 2 Reduced ferredoxin + Acetyl-CoA + CO2 + 2 H+ <=> 2 Oxidized ferredoxin + Pyruvate + CoA (R01196, EC 1.2.7.11). Catalysed by 2-oxoglutarate/2-oxoacid ferredoxin oxidoreductase subunit alpha: F1728_17620; 2-oxoglutarate/2-oxoacid ferredoxin oxidoreductase subunit beta: F1728_17625.

Name of this pathway: Butanoate metabolism - Gimesia benthica
KEGG pathway gim00650
Class: Metabolism > Carbohydrate metabolism
